Vesicle trafficking > endocytic trafficking > Retromer-mediated protein recycling > regulatory factor (SNX2)
Oryza alta, MapMan bin assignment (PLAZA 5.0)

Identifier: 22.4.2.3
Parent bin: Vesicle trafficking > endocytic trafficking > Retromer-mediated protein recycling

Genes assigned to this bin (6):
- GWHGAZTO058087
- GWHGAZTO034252
- GWHGAZTO035344
- GWHGAZTO083156
- GWHGAZTO005755
- GWHGAZTO084262
